A KEGG organism pathway
Organism: Staphylococcus agnetis (Prokaryotes > Bacteria > Bacilli > Staphylococcus)
Derived from the reference map by orthology, which does not show that the pathway is active here.

Reactions:
4,4'-Diaponeurosporen-4-al => 4,4'-Diaponeurosporenic acid. 4,4'-Diaponeurosporen-4-al + Reduced acceptor + Oxygen <=> 4,4'-Diaponeurosporenic acid + Acceptor + H2O (R09728, EC 1.2.99.-). Catalysed by 4,4'-diapolycopenoate synthase / 4,4'-diaponeurosporenal dehydrogenase: EP23_05765.
4,4'-Diapolycopenedial => 4,4'-Diapolycopene-4,4'-dioate. 4,4'-Diapolycopenedial + 2 H2O + 2 Acceptor <=> 4,4'-Diapolycopene-4,4'-dioate + 2 Reduced acceptor (R11914, EC 1.2.99.10). Catalysed by 4,4'-diapolycopenoate synthase / 4,4'-diaponeurosporenal dehydrogenase: EP23_05765.

This pathway is Carotenoid biosynthesis - Staphylococcus agnetis.
KEGG pathway sagq00906
Class: Metabolism > Metabolism of terpenoids and polyketides
